Caprolactam degradation - Saccharopolyspora sp. ASAGF58
KEGG pathway sacg00930
Organism: Saccharopolyspora sp. ASAGF58 (Prokaryotes > Bacteria > Actinomycetota > Saccharopolyspora)
Genes are placed on KEGG's reference pathway by orthology. The organism may not use every step.
Class: Metabolism > Xenobiotics biodegradation and metabolism

Reactions
* epsilon-Caprolactone => 6-Hydroxyhexanoic acid. epsilon-Caprolactone + H2O <=> 6-Hydroxyhexanoic acid (R03751, EC 3.1.1.83). Catalysed by epsilon-lactone hydrolase: FDZ84_29665.
* Adipate semialdehyde => Adipate. Adipate semialdehyde + NADP+ + H2O <=> Adipate + NADPH + H+ (R05099, EC 1.2.1.4). Catalysed by NADP-dependent aldehyde dehydrogenase: FDZ84_03090.
* 5-Carboxy-2-pentenoyl-CoA => (3S)-3-Hydroxyadipyl-CoA. 5-Carboxy-2-pentenoyl-CoA + H2O <=> (3S)-3-Hydroxyadipyl-CoA (R06942, EC 4.2.1.17). Catalysed by enoyl-CoA hydratase: FDZ84_05965; 3-hydroxyacyl-CoA dehydrogenase / enoyl-CoA hydratase / 3-hydroxybutyryl-CoA epimerase: FDZ84_06630.
* (3S)-3-Hydroxyadipyl-CoA => 3-Oxoadipyl-CoA. (3S)-3-Hydroxyadipyl-CoA + NAD+ <=> 3-Oxoadipyl-CoA + NADH + H+ (R06941, EC 1.1.1.35). Catalysed by 3-hydroxyacyl-CoA dehydrogenase / enoyl-CoA hydratase / 3-hydroxybutyryl-CoA epimerase: FDZ84_06630.

Compounds on the reference map, across all species
Cyclohexanone; Cyclohexylamine; Cyclohexanol; 2-Hydroxycyclohexan-1-one; N-(6-Aminohexanoyl)-6-aminohexanoate; epsilon-Caprolactone; 3-Oxoadipyl-CoA; 6-Aminohexanoate; Cyclohexylsulfamate; 6-Hydroxyhexan-6-olide; trans-1,2-Cyclohexanediol; 1,8-Diazacyclotetradecane-2,9-dione; Adipate semialdehyde; 6-Hydroxyhexanoic acid; Adipate; Cyclohexane-1,2-dione; epsilon-Caprolactam; Cyclohexane; N-Cyclohexylformamide; Cyclohexyl isocyanide; cis-1,2-Cyclohexanediol; Adipyl-CoA; 5-Carboxy-2-pentenoyl-CoA; (3S)-3-Hydroxyadipyl-CoA; [N-(6-Aminohexanoyl)]n; 6-Aminohexanoate cyclic oligomer

Related pathways
* Benzoate degradation
